# Chromatin organisation > histone chaperone activities > FACT histone chaperone complex

Organism: Marchantia polymorpha
Source: MapMan bin assignment (PLAZA 5.0)

Chromatin organisation > histone chaperone activities > FACT histone chaperone complex > component SPT16 (1):
- Mapoly0002s0004

Chromatin organisation > histone chaperone activities > FACT histone chaperone complex > component SSRP (1):
- Mapoly0030s0009

Identifier: 12.2.2
Parent bin: Chromatin organisation > histone chaperone activities
Child terms with annotated genes: Chromatin organisation > histone chaperone activities > FACT histone chaperone complex > component SPT16 (1); Chromatin organisation > histone chaperone activities > FACT histone chaperone complex > component SSRP (1)
